A KEGG organism pathway
Organism: Pseudonaja textilis (eastern brown snake) (Eukaryotes > Animals > Reptiles > Squamata)
Genes are placed on KEGG's reference pathway by orthology. The organism may not use every step.

[Reactions]
  Phosphatidylcholine <=> Arachidonate. Phosphatidylcholine + H2O <=> 1-Acyl-sn-glycero-3-phosphocholine + Arachidonate (R01317, EC 3.1.1.4). Catalysed by secretory phospholipase A2: PLA2G12A (113434790), PLA2G10 (113438879), 113441651, 113441652, PLA2G12B (113444651), 113446192, 113449729, 113449730, 113449733, PLA2G3 (113450868), PLA2G1B (113454258); phospholipase B1, membrane-associated: PLB1 (113433195); cytosolic phospholipase A2: PLA2G4A (113438047), 113438524, 113438533, 113438543, 113438555, 113438568, 113438574, 113438593, 113439154, PLA2G4F (113442223), 113442234, PLA2G4C (113451488); HRAS-like suppressor 3: 113436500, 113446599, 113454623.
  Arachidonate => Prostaglandin G2. Arachidonate + 2 Oxygen <=> Prostaglandin G2 (R01590, EC 1.14.99.1). Catalysed by prostaglandin-endoperoxide synthase 1: PTGS1 (113443810); prostaglandin-endoperoxide synthase 2: PTGS2 (113438049).
  Prostaglandin G2 => Prostaglandin H2. Prostaglandin H2 + Acceptor + H2O <=> Prostaglandin G2 + Reduced acceptor (R00073, EC 1.14.99.1). Catalysed by prostaglandin-endoperoxide synthase 1: PTGS1; prostaglandin-endoperoxide synthase 2: PTGS2.
  Prostaglandin F2alpha => 15-Keto-prostaglandin F2alpha. Prostaglandin F2alpha + NAD+ <=> 15-Keto-prostaglandin F2alpha + NADH + H+ (R02683, EC 1.1.1.141). Catalysed by 15-hydroxyprostaglandin dehydrogenase (NAD): HPGD (113435713).
  Prostaglandin H2 <=> Prostaglandin E2 (R02265, EC 5.3.99.3). Catalysed by microsomal prostaglandin-E synthase 2: PTGES2 (113443788); microsomal prostaglandin-E synthase 1: PTGES (113443794); cytosolic prostaglandin-E synthase: PTGES3 (113445501).
  Prostaglandin E2 => (5Z,13E)-11alpha-Hydroxy-9,15-dioxoprost-5,13-dienoate. Prostaglandin E2 + NAD+ <=> (5Z,13E)-11alpha-Hydroxy-9,15-dioxoprost-5,13-dienoate + NADH + H+ (R02580, EC 1.1.1.141). Catalysed by 15-hydroxyprostaglandin dehydrogenase (NAD): HPGD.
  (5Z,13E)-11alpha-Hydroxy-9,15-dioxoprost-5,13-dienoate => (5Z)-11alpha-Hydroxy-9,15-dioxoprostanoate. (5Z)-11alpha-Hydroxy-9,15-dioxoprostanoate + NAD+ <=> (5Z,13E)-11alpha-Hydroxy-9,15-dioxoprost-5,13-dienoate + NADH + H+ (R04556, EC 1.3.1.48). Catalysed by prostaglandin reductase 3: PTGR3 (113435554); prostaglandin reductase 1: PTGR1 (113444582); prostaglandin reductase 2: PTGR2 (113442048).
  (5Z,13E)-11alpha-Hydroxy-9,15-dioxoprost-5,13-dienoate => (5Z)-11alpha-Hydroxy-9,15-dioxoprostanoate. (5Z)-11alpha-Hydroxy-9,15-dioxoprostanoate + NADP+ <=> (5Z,13E)-11alpha-Hydroxy-9,15-dioxoprost-5,13-dienoate + NADPH + H+ (R04557, EC 1.3.1.48). Catalysed by prostaglandin reductase 3: PTGR3; prostaglandin reductase 1: PTGR1; prostaglandin reductase 2: PTGR2.
  Prostaglandin E2 => Prostaglandin F2alpha. Prostaglandin F2alpha + NADP+ <=> Prostaglandin E2 + NADPH + H+ (R02581, EC 1.1.1.184, 1.1.1.189). Catalysed by carbonyl reductase 1: 113436249.
  Prostaglandin H2 <=> Prostaglandin D2 (R02266, EC 5.3.99.2). Catalysed by prostaglandin-H2 D-isomerase: 113454678.
  Prostaglandin H2 <=> Prostaglandin I2 (R02267, EC 5.3.99.4). Catalysed by prostacyclin synthase: PTGIS (113434369).
  Prostaglandin H2 <=> Thromboxane A2 (R02268, EC 5.3.99.5). Catalysed by thromboxane-A synthase: TBXAS1 (113454207).
  Arachidonate => 15(S)-HPETE. Arachidonate + Oxygen <=> 15(S)-HPETE (R01593, EC 1.13.11.33). Catalysed by arachidonate 15-lipoxygenase (second type) / 8-lipoxygenase (S-type): 113451308.
  15(S)-HPETE => (15S)-15-Hydroxy-5,8,11-cis-13-trans-eicosatetraenoate. 2 Glutathione + 15(S)-HPETE <=> Glutathione disulfide + (15S)-15-Hydroxy-5,8,11-cis-13-trans-eicosatetraenoate + H2O (R07035, EC 1.11.1.12). Catalysed by phospholipid-hydroperoxide glutathione peroxidase: GPX4 (113452253).
  Arachidonate => 5(S)-HPETE. Arachidonate + Oxygen <=> 5(S)-HPETE (R01595, EC 1.13.11.34). Catalysed by arachidonate 5-lipoxygenase: ALOX5 (113448132).
  5(S)-HPETE => Leukotriene A4. 5(S)-HPETE <=> Leukotriene A4 + H2O (R03058, EC 1.13.11.34). Catalysed by arachidonate 5-lipoxygenase: ALOX5.
  Leukotriene A4 => Leukotriene B4. Leukotriene A4 + H2O <=> Leukotriene B4 (R03057, EC 3.3.2.6). Catalysed by leukotriene-A4 hydrolase: LTA4H (113434895).
  Leukotriene B4 => 12-Keto-leukotriene B4. Leukotriene B4 + NAD+ <=> 12-Keto-leukotriene B4 + H+ + NADH (R03863, EC 1.3.1.48). Catalysed by prostaglandin reductase 3: PTGR3; prostaglandin reductase 1: PTGR1; prostaglandin reductase 2: PTGR2.
  Leukotriene B4 => 12-Keto-leukotriene B4. Leukotriene B4 + NADP+ <=> 12-Keto-leukotriene B4 + H+ + NADPH (R03864, EC 1.3.1.48). Catalysed by prostaglandin reductase 3: PTGR3; prostaglandin reductase 1: PTGR1; prostaglandin reductase 2: PTGR2.
  Leukotriene A4 => Leukotriene C4. Leukotriene A4 + Glutathione <=> Leukotriene C4 (R03059, EC 4.4.1.20). Catalysed by leukotriene-C4 synthase: LTC4S (113433798).
  Leukotriene C4 => Leukotriene D4. Leukotriene C4 + H2O <=> Leukotriene D4 + L-Glutamate (R09875, EC 3.4.19.14). Catalysed by gamma-glutamyltranspeptidase / glutathione hydrolase / leukotriene-C4 hydrolase: GGT1 (113447032), GGT5 (113447033).
  5(S)-HPETE => 5(S)-HETE. 2 Glutathione + 5(S)-HPETE <=> Glutathione disulfide + 5(S)-HETE + H2O (R07034, EC 1.11.1.12). Catalysed by phospholipid-hydroperoxide glutathione peroxidase: GPX4.
  12(S)-HPETE <=> Hepoxilin A3 (R07039, EC 5.4.4.7). Catalysed by hydroperoxy icosatetraenoate dehydratase/isomerase: 113451309.
  12(S)-HPETE <=> Hepoxilin B3 (R07040, EC 5.4.4.7). Catalysed by hydroperoxy icosatetraenoate dehydratase/isomerase: 113451309.
  12(S)-HPETE => 12(S)-HETE. 2 Glutathione + 12(S)-HPETE <=> Glutathione disulfide + 12(S)-HETE + H2O (R13043, EC 1.11.1.12). Catalysed by phospholipid-hydroperoxide glutathione peroxidase: GPX4.
  12(S)-HPETE => 12-OxoETE. 12(S)-HPETE <=> 12-OxoETE + H2O (R13045, EC 4.2.1.152). Catalysed by hydroperoxy icosatetraenoate dehydratase/isomerase: 113451309.
  12(R)-HPETE => 12-OxoETE. 12(R)-HPETE <=> 12-OxoETE + H2O (R13044, EC 4.2.1.152). Catalysed by hydroperoxy icosatetraenoate dehydratase/isomerase: 113451309.
  Arachidonate => 20-HETE. Arachidonate + [Reduced NADPH---hemoprotein reductase] + Oxygen <=> 20-HETE + [Oxidized NADPH---hemoprotein reductase] + H2O (R07041, EC 1.14.14.80). Catalysed by long-chain fatty acid omega-monooxygenase: CYP2U1 (113434798).
  Arachidonate => 19(S)-HETE. Arachidonate + [Reduced NADPH---hemoprotein reductase] + Oxygen <=> 19(S)-HETE + [Oxidized NADPH---hemoprotein reductase] + H2O (R07046, EC 1.14.14.80). Catalysed by long-chain fatty acid omega-monooxygenase: CYP2U1.
  14,15-EET => 14,15-DHET. 14,15-EET + H2O <=> 14,15-DHET (R07108, EC 3.3.2.10). Catalysed by soluble epoxide hydrolase / lipid-phosphate phosphatase: EPHX2 (113446324).
  11,12-EET => 11,12-DHET. 11,12-EET + H2O <=> 11,12-DHET (R07109, EC 3.3.2.10). Catalysed by soluble epoxide hydrolase / lipid-phosphate phosphatase: EPHX2.
  8,9-EET => 8,9-DHET. 8,9-EET + H2O <=> 8,9-DHET (R07110, EC 3.3.2.10). Catalysed by soluble epoxide hydrolase / lipid-phosphate phosphatase: EPHX2.
  5,6-EET => 5,6-DHET. 5,6-EET + H2O <=> 5,6-DHET (R07111, EC 3.3.2.10). Catalysed by soluble epoxide hydrolase / lipid-phosphate phosphatase: EPHX2.
  Arachidonate => 8(S)-HPETE. Arachidonate + Oxygen <=> 8(S)-HPETE (R07053, EC 1.13.11.-). Catalysed by arachidonate 15-lipoxygenase (second type) / 8-lipoxygenase (S-type): 113451308.

This pathway is Arachidonic acid metabolism - Pseudonaja textilis (eastern brown snake).
KEGG pathway ptex00590
Class: Metabolism > Lipid metabolism
